(R)-pantothenate biosynthesis in Virgisporangium ochraceum

Class: Cofactor biosynthesis. Proteins placed by automatic annotation (unreviewed entries).

Sub-pathway: (R)-pantoate from 3-methyl-2-oxobutanoate
Step 1 of 2: 3-methyl-2-oxobutanoate hydroxymethyltransferase (EC 2.1.2.11). Genes: panB (Voc01_036860, A0A8J4EBN3)
  (6R)-5,10-methylene-5,6,7,8-tetrahydrofolate + 3-methyl-2-oxobutanoate + H2O = 2-dehydropantoate + (6S)-5,6,7,8-tetrahydrofolate [RHEA:11824]
Step 2 of 2: 2-dehydropantoate 2-reductase (EC 1.1.1.169). Genes: Voc01_017230 (A0A8J4E9J6)
  (R)-pantoate + NADP(+) = 2-dehydropantoate + NADPH + H(+) [RHEA:16233]

Sub-pathway: (R)-pantothenate from (R)-pantoate and beta-alanine
Step 1 of 1: pantoate--beta-alanine ligase (AMP-forming) (EC 6.3.2.1). Genes: panC (Voc01_014150, A0A8J3ZP91)
  (R)-pantoate + beta-alanine + ATP = (R)-pantothenate + AMP + diphosphate + H(+) [RHEA:10912]
